EMBL GEMs Bradyrhizobium erythrophlei GAS242: Lipids
Organism: Bradyrhizobium erythrophlei GAS242
5 reactions and 3 genes.
The model file names no subsystems; reactions are grouped by the subsystem or pathway that their identifiers have in BiGG, VMH, KEGG or MetaCyc, so a group may be only a fragment of its pathway.

1. Acetyl CoA C acyltransferase  decanoyl CoA, EC 2.3.1.16
   Acetyl-CoA + Decanoyl CoA <=> 3-Oxododecanoyl-CoA + CoA  (cytosol)
   Genes: WP_079565146.1

2. Acetyl CoA C acyltransferase  dodecanoyl CoA
   Acetyl-CoA + Dodecanoyl CoA n C120CoA <=> 3-Oxotetradecanoyl-CoA + CoA  (cytosol)
   Genes: WP_079565146.1

3. Acyl CoA dehydrogenase  2 methylbutnoyl CoA, EC 1.3.99.2
   O2 + 2 2-Methylbutanoyl-CoA => 2 H2O + 2 Trans-2-Methylbut-2-enoyl-CoA  (cytosol)
   Genes: WP_079573871.1

4. Acyl CoA dehydrogenase  decanoyl CoA, EC 1.1.1, 1.3.99.3
   NAD+ + Decanoyl CoA <=> Trans-Dec-2-enoyl-CoA + H+ + NADH  (cytosol)
   Genes: WP_079569691.1

5. Acyl CoA dehydrogenase  dodecanoyl CoA
   NAD+ + Dodecanoyl CoA n C120CoA <=> H+ + NADH + Trans Dodec 2 enoyl CoA  (cytosol)
   Genes: WP_079569691.1

Genes: WP_079565146.1, WP_079573871.1, WP_079569691.1